Liver X receptor pathway
Organism: Equus caballus. WikiPathways WP2874.
This pathway was inferred from Homo sapiens pathway WP2874.gpml (WP2874_r137749) with a 100.0% conversion rate.
Classified as: regulatory pathway

The liver X receptor (LXR) is a nuclear receptor involved in the regulation of liver-specific processes, such as cholesterol, fatty acid and glucose homeostasis.


Proteins on this pathway have targeted assays available via the CPTAC Assay Portal.

Interactions:
- LXR ligand leads to NR1H3
- NR1H3 leads to NR1H3:Ligand complex
- NR1H3:Ligand complex leads to LXRE (NR1H3:Ligand:RXRA complex) (with RXRA [nucleus])

Also drawn, without a connecting line: (CYP7A1, FASN, SCD); (CYP3A94 (CYP3A97), CYP2B6); (ABCG8, ABCG5); SREBF1

Genes and proteins (10): NR1H3, RXRA, ABCG8, CYP3A97, ABCG5, CYP2B6, CYP7A1, SREBF1, FASN, SCD

Metabolites: LXR ligand (CHEBI:86029), Ligand (CHEBI:86029)

Diagram labels: TATA box; LXR target genes; Multi-drug resistance; Drug and steroid metabolism; Other; Transcription factors
Notes on components:
- NR1H3: nuclear receptor subfamily 1, group H, member 3
- RXRA: retinoid X receptor, alpha
- ABCG8: ATP-binding cassette, sub-family G (WHITE), member 8
- CYP3A94 (CYP3A97): cytochrome P450, family 3, subfamily A, polypeptide 4
- ABCG5: ATP-binding cassette, sub-family G (WHITE), member 5
- CYP2B6: cytochrome P450, family 2, subfamily B, polypeptide 6
- CYP7A1: cytochrome P450, family 7, subfamily A, polypeptide 1 , is not affected in human
- SREBF1: sterol regulatory element binding transcription factor 1
- FASN: fatty acid synthase
Literature for components:
- NR1H3: PMID 21908933
- RXRA: PMID 15610735, 11803135
- ABCG8: PMID 21908933
- CYP3A94 (CYP3A97): PMID 15581595
- ABCG5: PMID 21908933
- CYP2B6: PMID 15581595
- CYP7A1: PMID 15581595
- SREBF1: PMID 15581595
- FASN: PMID 15581595
References:
- Echchgadda I et al. (2004) Dehydroepiandrosterone sulfotransferase is a target for transcriptional induction by the vitamin D receptor. Mol Pharmacol. PMID 14978251
- Weiss C et al. (2005) TCDD induces c-jun expression via a novel Ah (dioxin) receptor-mediated p38-MAPK-dependent pathway. Oncogene. PMID 15897893
- Weiss C et al. (2008) TCDD deregulates contact inhibition in rat liver oval cells via Ah receptor, JunD and cyclin A. Oncogene. PMID 17952121
- Bock KW (2011) From differential induction of UDP-glucuronosyltransferases in rat liver to characterization of responsible ligand-activated transcription factors, and their multilevel crosstalk in humans. Biochem Pharmacol. PMID 21420387
- Drocourt L et al. (2002) Expression of CYP3A4, CYP2B6, and CYP2C9 is regulated by the vitamin D receptor pathway in primary human hepatocytes. J Biol Chem. PMID 11991950
- Cai Y et al. (2002) The role of hepatocyte RXR alpha in xenobiotic-sensing nuclear receptor-mediated pathways. Eur J Pharm Sci. PMID 11803135
- Rochette-Egly C et al. (2009) Dynamic and combinatorial control of gene expression by nuclear retinoic acid receptors (RARs). Nucl Recept Signal. PMID 19471584
- Hockley SL et al. (2007) AHR- and DNA-damage-mediated gene expression responses induced by benzo(a)pyrene in human cell lines. Chem Res Toxicol. PMID 17944540
- Pascussi JM et al. (2003) The expression of CYP2B6, CYP2C9 and CYP3A4 genes: a tangle of networks of nuclear and steroid receptors. Biochim Biophys Acta. PMID 12573484
- Marchand A et al. (2005) 2,3,7,8-Tetrachlorodibenzo-p-dioxin induces insulin-like growth factor binding protein-1 gene expression and counteracts the negative effect of insulin. Mol Pharmacol. PMID 15496506
- Li AC et al. (2004) PPAR- and LXR-dependent pathways controlling lipid metabolism and the development of atherosclerosis. J Lipid Res. PMID 15489539
- Sugatani J et al. (2001) The phenobarbital response enhancer module in the human bilirubin UDP-glucuronosyltransferase UGT1A1 gene and regulation by the nuclear receptor CAR. Hepatology. PMID 11343253
- Han S et al. (2009) Mechanism of vitamin D receptor inhibition of cholesterol 7alpha-hydroxylase gene transcription in human hepatocytes. Drug Metab Dispos. PMID 19106115
- Krogsdam AM et al. (2002) Nuclear receptor corepressor-dependent repression of peroxisome-proliferator-activated receptor delta-mediated transactivation. Biochem J. PMID 11903058
- Gadaleta RM et al. (2010) Bile acids and their nuclear receptor FXR: Relevance for hepatobiliary and gastrointestinal disease. Biochim Biophys Acta. PMID 20399894
- Hashimoto K et al. (2011) Crosstalk of thyroid hormone receptor and liver X receptor in lipid metabolism and beyond [Review]. Endocr J. PMID 21908933
- Hariparsad N et al. (2009) Identification of pregnane-X receptor target genes and coactivator and corepressor binding to promoter elements in human hepatocytes. Nucleic Acids Res. PMID 19129222
- Gao H et al. (2008) Genome-wide identification of estrogen receptor alpha-binding sites in mouse liver. Mol Endocrinol. PMID 17901129
- . PMID 12573484
- Echchgadda I et al. (2007) The xenobiotic-sensing nuclear receptors pregnane X receptor, constitutive androstane receptor, and orphan nuclear receptor hepatocyte nuclear factor 4alpha in the regulation of human steroid-/bile acid-sulfotransferase. Mol Endocrinol. PMID 17595319
- Rowlands JC et al. (1997) Aryl hydrocarbon receptor-mediated signal transduction. Crit Rev Toxicol. PMID 9099515
- Rodríguez-Sosa M et al. (2005) Over-production of IFN-gamma and IL-12 in AhR-null mice. FEBS Lett. PMID 16289099
- Nilsson S et al. (2011) Estrogen receptors: therapies targeted to receptor subtypes. Clin Pharmacol Ther. PMID 21124311
- Mandard S et al. (2004) Peroxisome proliferator-activated receptor alpha target genes. Cell Mol Life Sci. PMID 14999402
- Pavek P et al. (2008) Xenobiotic-induced transcriptional regulation of xenobiotic metabolizing enzymes of the cytochrome P450 superfamily in human extrahepatic tissues. Curr Drug Metab. PMID 18288955
- Vezina CM et al. (2004) Subchronic exposure to TCDD, PeCDF, PCB126, and PCB153: effect on hepatic gene expression. Environ Health Perspect. PMID 15598615
- Handschin C et al. (2005) Regulatory network of lipid-sensing nuclear receptors: roles for CAR, PXR, LXR, and FXR. Arch Biochem Biophys. PMID 15581595
- Xu RX et al. (2004) A structural basis for constitutive activity in the human CAR/RXRalpha heterodimer. Mol Cell. PMID 15610735
- Timsit YE et al. (2007) CAR and PXR: the xenobiotic-sensing receptors. Steroids. PMID 17284330
- Mimura J et al. (2003) Functional role of AhR in the expression of toxic effects by TCDD. Biochim Biophys Acta. PMID 12573486
- Smoak KA et al. (2004) Mechanisms of glucocorticoid receptor signaling during inflammation. Mech Ageing Dev. PMID 15541765
- Haarmann-Stemmann T et al. (2009) Growth factors, cytokines and their receptors as downstream targets of arylhydrocarbon receptor (AhR) signaling pathways. Biochem Pharmacol. PMID 18848820
- Fijten RR et al. (2013) Pathways for ligand activated nuclear receptors to unravel the genomic responses induced by hepatotoxicants. Curr Drug Metab. PMID 24261707
- Wang JC et al. . PMID 15501915
- Le Vee M et al. (2010) Involvement of aryl hydrocarbon receptor in basal and 2,3,7,8-tetrachlorodibenzo-p-dioxin-induced expression of target genes in primary human hepatocytes. Toxicol In Vitro. PMID 20619336
- Maglich JM et al. (2003) Identification of a novel human constitutive androstane receptor (CAR) agonist and its use in the identification of CAR target genes. J Biol Chem. PMID 12611900
- Tachibana K et al. . PMID 16197558
- Maglich JM et al. (2004) The nuclear receptor CAR is a regulator of thyroid hormone metabolism during caloric restriction. J Biol Chem. PMID 15004031
- Lindsey S et al. . PMID 21226706
- Willson TM et al. (2002) PXR, CAR and drug metabolism. Nat Rev Drug Discov. PMID 12120277
- Köhle C et al. (2007) Coordinate regulation of Phase I and II xenobiotic metabolisms by the Ah receptor and Nrf2. Biochem Pharmacol. PMID 17266942
- Jeon MS et al. (2000) The murine IL-2 promoter contains distal regulatory elements responsive to the Ah receptor, a member of the evolutionarily conserved bHLH-PAS transcription factor family. J Immunol. PMID 11120824